Organism: Brassica oleracea
Source: MapMan bin assignment (PLAZA 5.0)

Genes assigned to this bin (6):
BolC3t16604H, BolC2t09630H, BolC2t06762H, BolC8t51817H, BolC7t40656H, BolC6t38182H

MapMan bin: Cell cycle organisation > organellar DNA replication > genome stability maintenance > recombinase (RecA)
Identifier: 13.5.8.1
Parent bin: Cell cycle organisation > organellar DNA replication > genome stability maintenance
